Organism: Aspergillus minisclerotigenes. Proteins placed by automatic annotation (unreviewed entries).

Other members. Genes: BDV30DRAFT_244653 (A0A5N6IL44), BDV30DRAFT_230781 (A0A5N6IPD4), BDV30DRAFT_250287 (A0A5N6IX95), BDV30DRAFT_84685 (A0A5N6J7V4), BDV30DRAFT_248664 (A0A5N6J802), BDV30DRAFT_206864 (A0A5N6JEH9), BDV30DRAFT_205707 (A0A5N6JGS4), BDV30DRAFT_202842 (A0A5N6JJ02), BDV30DRAFT_247727 (A0A5N6JMN9)

Pathway: cellulose degradation (glycan metabolism) in Aspergillus minisclerotigenes.
